A KEGG organism pathway
Organism: Borrelia recurrentis (Prokaryotes > Bacteria > Spirochaetota > Borrelia)
The steps and any description are KEGG's general ones. This genome's genes are matched to them by orthology.

[Reactions]
* Glycine <=> L-Serine. 5,10-Methylenetetrahydrofolate + Glycine + H2O <=> Tetrahydrofolate + L-Serine (R00945, EC 2.1.2.1). Catalysed by glycine hydroxymethyltransferase: glyA (BRE_605).
* 2-Phospho-D-glycerate <=> 3-Phospho-D-glycerate (R01518, EC 5.4.2.11). Catalysed by 2,3-bisphosphoglycerate-dependent phosphoglycerate mutase: gpmA (BRE_664).

The pathway described above: Glycine, serine and threonine metabolism - Borrelia recurrentis
KEGG pathway bre00260
Class: Metabolism > Amino acid metabolism
